Regulon: Mapoly0008s0159 targets
Species: Marchantia polymorpha
Database: PlantRegMap
Family: WRKY
Method: promoter scan with the factor's binding motif, no further support

Genes with the motif in their promoter (207):
Mapoly0145s0008, Mapoly0057s0084, Mapoly0013s0019, Mapoly0031s0166, Mapoly0007s0205, Mapoly0034s0068, Mapoly0058s0119, Mapoly0022s0148, Mapoly0015s0026, Mapoly0140s0010, Mapoly0015s0092, Mapoly0162s0001, Mapoly0173s0017, Mapoly0033s0086, Mapoly0001s0338, Mapoly0050s0052, Mapoly0008s0265, Mapoly0173s0018, Mapoly0013s0043, Mapoly0051s0018, Mapoly0146s0026, Mapoly0068s0024, Mapoly0116s0046, Mapoly0183s0016, Mapoly0028s0131,
Mapoly0058s0016, Mapoly0113s0056, Mapoly0014s0034, Mapoly0854s0001, Mapoly0024s0078, Mapoly0220s0001, Mapoly0076s0033, Mapoly0141s0016, Mapoly0060s0050, Mapoly0004s0018, Mapoly0013s0135, Mapoly0147s0011, Mapoly0005s0125, Mapoly0116s0047, Mapoly0001s0198, Mapoly0105s0002, Mapoly0003s0115, Mapoly0019s0125, Mapoly0021s0055, Mapoly0150s0001, Mapoly0013s0157, Mapoly0112s0004, Mapoly0002s0040, Mapoly0031s0165, Mapoly0029s0028,
Mapoly0009s0051, Mapoly0102s0007, Mapoly0044s0107, Mapoly0118s0038, Mapoly0005s0076, Mapoly0112s0005, Mapoly0106s0054, Mapoly0079s0043, Mapoly0113s0002, Mapoly0044s0106, Mapoly0039s0040, Mapoly0061s0067, Mapoly0114s0049, Mapoly0075s0015, Mapoly0127s0041, Mapoly0063s0005, Mapoly0032s0024, Mapoly0220s0003, Mapoly0021s0040, Mapoly0273s0002, Mapoly0043s0128, Mapoly0051s0049, Mapoly0106s0053, Mapoly0043s0032, Mapoly0107s0043,
Mapoly0006s0126, Mapoly0151s0025, Mapoly0082s0010, Mapoly0072s0040, Mapoly0033s0062, Mapoly0197s0004, Mapoly0165s0002, Mapoly0033s0096, Mapoly0893s0001, Mapoly0005s0229, Mapoly0028s0017, Mapoly0023s0171, Mapoly0337s0001, Mapoly0016s0058, Mapoly0091s0047, Mapoly0120s0019, Mapoly0220s0004, Mapoly0008s0153, Mapoly0278s0005, Mapoly0024s0071, Mapoly0031s0029, Mapoly0031s0122, Mapoly0180s0027, Mapoly0001s0372, Mapoly0060s0014,
Mapoly2873s0001, Mapoly0070s0069, Mapoly0072s0039, Mapoly1583s0001, Mapoly0021s0148, Mapoly0097s0035, Mapoly0050s0051, Mapoly0029s0012, Mapoly0101s0054, Mapoly0164s0028, Mapoly0047s0022, Mapoly0063s0003, MapolyY_A0047, Mapoly0001s0211, Mapoly0051s0070, Mapoly0029s0137, Mapoly0003s0175, Mapoly0094s0011, Mapoly0034s0104, Mapoly0003s0116, Mapoly0020s0156, Mapoly0076s0077, Mapoly0093s0024, Mapoly1940s0001, Mapoly0008s0102,
Mapoly0015s0095, Mapoly0031s0159, Mapoly0032s0140, Mapoly0084s0036, Mapoly0085s0087, Mapoly0006s0058, Mapoly0001s0403, Mapoly0043s0038, Mapoly0041s0120, Mapoly0005s0046, Mapoly0020s0072, Mapoly0014s0035, Mapoly0013s0044, Mapoly0140s0037, Mapoly0069s0019, Mapoly0122s0039, Mapoly0007s0126, Mapoly0114s0031, Mapoly0028s0043, Mapoly0032s0134, Mapoly0063s0019, Mapoly0054s0097, Mapoly0031s0061, Mapoly0068s0100, Mapoly0125s0010,
Mapoly0021s0092, Mapoly0090s0064, Mapoly0265s0002, Mapoly0153s0029, Mapoly0365s0001, Mapoly0051s0017, Mapoly0004s0164, Mapoly0039s0059, Mapoly0046s0072, Mapoly0142s0029, Mapoly0123s0008, Mapoly0014s0218, Mapoly0058s0024, Mapoly0083s0079, Mapoly0066s0116, Mapoly0152s0021, Mapoly0125s0011, Mapoly0092s0057, Mapoly0575s0001, Mapoly0044s0104, Mapoly1441s0001, Mapoly0107s0003, Mapoly0016s0174, Mapoly0079s0056, Mapoly0013s0016,
Mapoly0065s0092, Mapoly0010s0127, Mapoly0024s0047, Mapoly0142s0020, Mapoly0062s0059, Mapoly0226s0003, Mapoly0110s0042, Mapoly0274s0004, Mapoly0163s0014, Mapoly0084s0065, Mapoly0060s0078, Mapoly0096s0075, Mapoly0012s0207, Mapoly0278s0006, Mapoly0036s0022, Mapoly0081s0043, Mapoly0019s0109, Mapoly0004s0288, Mapoly0016s0054, Mapoly0088s0045, Mapoly0095s0020, Mapoly0072s0083, Mapoly0034s0057, Mapoly0014s0146, Mapoly0108s0012,
Mapoly0082s0071, Mapoly0054s0140, Mapoly0028s0044, Mapoly0893s0002, Mapoly0025s0105, Mapoly0089s0053, Mapoly0062s0100
